A KEGG organism pathway
Organism: Janibacter indicus (Prokaryotes > Bacteria > Actinomycetota > Janibacter)
The steps and any description are KEGG's general ones. This genome's genes are matched to them by orthology.

Reaction sequence 1
Step 1: beta-D-Glucose 6-phosphate => D-Glucono-1,5-lactone 6-phosphate. beta-D-Glucose 6-phosphate + NADP+ <=> D-Glucono-1,5-lactone 6-phosphate + NADPH + H+ (R02736, EC 1.1.1.363, 1.1.1.49). Catalysed by glucose-6-phosphate 1-dehydrogenase: ASJ30_08275. Alternatively: beta-D-Glucose 6-phosphate + NAD+ <=> D-Glucono-1,5-lactone 6-phosphate + NADH + H+ (R10907, EC 1.1.1.363). Catalysed by glucose-6-phosphate 1-dehydrogenase: ASJ30_08275.
Step 2: D-Glucono-1,5-lactone 6-phosphate => 6-Phospho-D-gluconate. D-Glucono-1,5-lactone 6-phosphate + H2O <=> 6-Phospho-D-gluconate (R02035, EC 3.1.1.31). Catalysed by 6-phosphogluconolactonase: ASJ30_08285.
Step 3: 6-Phospho-D-gluconate => D-Ribulose 5-phosphate. 6-Phospho-D-gluconate + NADP+ <=> D-Ribulose 5-phosphate + CO2 + NADPH + H+ (R01528, EC 1.1.1.44). Catalysed by 6-phosphogluconate dehydrogenase: ASJ30_00015. Alternatively: 6-Phospho-D-gluconate + NAD+ <=> D-Ribulose 5-phosphate + CO2 + NADH + H+ (R10221, EC 1.1.1.343). Catalysed by 6-phosphogluconate dehydrogenase: ASJ30_00015.
Step 4: D-Ribulose 5-phosphate <=> D-Xylulose 5-phosphate (R01529, EC 5.1.3.1). Catalysed by ribulose-phosphate 3-epimerase: ASJ30_08640.
Step 5: From the product of step 3: D-Ribulose 5-phosphate <=> D-Ribose 5-phosphate. D-Ribose 5-phosphate <=> D-Ribulose 5-phosphate (R01056, EC 5.3.1.6). Catalysed by ribose 5-phosphate isomerase B: ASJ30_10430.
Step 6: D-Ribose 5-phosphate + D-Xylulose 5-phosphate <=> Sedoheptulose 7-phosphate + D-Glyceraldehyde 3-phosphate. Sedoheptulose 7-phosphate + D-Glyceraldehyde 3-phosphate <=> D-Ribose 5-phosphate + D-Xylulose 5-phosphate (R01641, EC 2.2.1.1). Catalysed by transketolase: ASJ30_08260.
Step 7: Sedoheptulose 7-phosphate + D-Glyceraldehyde 3-phosphate <=> D-Erythrose 4-phosphate + D-Fructose 6-phosphate (R08575, EC 2.2.1.2). Catalysed by transaldolase: ASJ30_08265.
Step 8: D-Erythrose 4-phosphate + D-Xylulose 5-phosphate <=> D-Fructose 6-phosphate + D-Glyceraldehyde 3-phosphate. D-Fructose 6-phosphate + D-Glyceraldehyde 3-phosphate <=> D-Erythrose 4-phosphate + D-Xylulose 5-phosphate (R01067, EC 2.2.1.1). Catalysed by transketolase: ASJ30_08260.
Step 9: D-Fructose 6-phosphate <=> alpha-D-Glucose 6-phosphate. alpha-D-Glucose 6-phosphate <=> D-Fructose 6-phosphate (R13199, EC 5.3.1.9). Catalysed by glucose-6-phosphate isomerase: ASJ30_08270.
Step 10: alpha-D-Glucose 6-phosphate <=> beta-D-Glucose 6-phosphate (R02739, EC 5.3.1.9). Catalysed by glucose-6-phosphate isomerase: ASJ30_08270.

Further reactions
  D-Fructose 1,6-bisphosphate <=> D-Glyceraldehyde 3-phosphate. D-Fructose 1,6-bisphosphate <=> Glycerone phosphate + D-Glyceraldehyde 3-phosphate (R01068, EC 4.1.2.13). Catalysed by fructose-bisphosphate aldolase, class II: ASJ30_01030.
  D-Ribose 5-phosphate <=> 5-Phospho-alpha-D-ribose 1-diphosphate. ATP + D-Ribose 5-phosphate <=> AMP + 5-Phospho-alpha-D-ribose 1-diphosphate (R01049, EC 2.7.6.1). Catalysed by ribose-phosphate pyrophosphokinase: ASJ30_12290.
  D-Fructose 6-phosphate <=> D-Fructose 1,6-bisphosphate. Diphosphate + D-Fructose 6-phosphate <=> Orthophosphate + D-Fructose 1,6-bisphosphate (R00764, EC 2.7.1.90). Catalysed by diphosphate-dependent phosphofructokinase: ASJ30_13265.
  D-Fructose 1,6-bisphosphate => D-Fructose 6-phosphate. D-Fructose 1,6-bisphosphate + H2O <=> D-Fructose 6-phosphate + Orthophosphate (R00762, EC 3.1.3.11). Catalysed by fructose-1,6-bisphosphatase II: ASJ30_03070.
  alpha-D-Glucose 6-phosphate <=> beta-D-Fructose 6-phosphate (R02740, EC 5.3.1.9). Catalysed by glucose-6-phosphate isomerase: ASJ30_08270.
  D-Gluconic acid => 6-Phospho-D-gluconate. ATP + D-Gluconic acid <=> ADP + 6-Phospho-D-gluconate (R01737, EC 2.7.1.12). Catalysed by gluconokinase: ASJ30_00975.
  alpha-D-Ribose 1-phosphate <=> D-Ribose 5-phosphate (R01057, EC 5.4.2.2). Catalysed by phosphoglucomutase: ASJ30_14250.
  2-Deoxy-D-ribose 5-phosphate <=> D-Glyceraldehyde 3-phosphate. 2-Deoxy-D-ribose 5-phosphate <=> D-Glyceraldehyde 3-phosphate + Acetaldehyde (R01066, EC 4.1.2.4). Catalysed by deoxyribose-phosphate aldolase: ASJ30_11500.

Name of this pathway: Pentose phosphate pathway - Janibacter indicus
KEGG pathway jte00030
Class: Metabolism > Carbohydrate metabolism

Modules complete in this genome
  Pentose phosphate pathway (Pentose phosphate cycle) (M00004)
  PRPP biosynthesis, ribose-5P => PRPP (M00005)
  Pentose phosphate pathway, oxidative phase, glucose-6P => ribulose-5P (M00006)
  Pentose phosphate pathway, non-oxidative phase, fructose-6P => ribose-5P (M00007)
